Ankrd1
Organism: Rattus norvegicus (translated from human by orthology)
Identifier: A0A8I6ARV8

Regulation collected from pathway and interaction resources:
Signalling regulators without a cited paper, each activates Ankrd1: Csnk2a2 [Wang]
A6HDD5 induces transcription of Ankrd1 [ExTRI, SIGNOR; PMID 10477291, 9043061]
Ddit3 represses transcription of Ankrd1 [ExTRI, GEREDB, SIGNOR, TRRUST, DoRothEA confidence D; PMID 15826945, 19299913]
Tp53 (Cellular tumor antigen p53) induces transcription of Ankrd1 [ExTRI, TRRUST, DoRothEA confidence D; PMID 20599664, 22016770]
A0A0G2JSI8 regulates transcription of Ankrd1 [HTRIdb; PMID 20610535]
A0A8I5ZMT2 induces transcription of Ankrd1 [ExTRI, GEREDB, NTNU.Curated; PMID 12384280]
A6HMN7 induces transcription of Ankrd1 [SIGNOR; PMID 23434502]
Smad2 (SMAD family member 2) induces transcription of Ankrd1 [TFactS; PMID 11139470]
Smad3 (SMAD family member 3) induces transcription of Ankrd1 [RegNetwork, TFactS, TRED, DoRothEA confidence A; PMID 11139470]
Smad6 represses transcription of Ankrd1 [TFactS; PMID 11139470]
Binding partners, no direction known: Mypn [HINT, HPRD, Lit-BM-17; PMID 11309420, 14583192]